Fatty acid biosynthesis in Pseudoalteromonas ruthenica

Class: Lipid metabolism. Proteins placed by automatic annotation (unreviewed entries).

Member: enoyl-[acyl-carrier-protein] reductase (NADH) (EC 1.3.1.9); trans-2-enoyl-CoA reductase (NAD(+)) (EC 1.3.1.44). Genes: fabV (TW72_11285, A0A0F4PT72)
  a 2,3-saturated acyl-[ACP] + NAD(+) = a (2E)-enoyl-[ACP] + NADH + H(+) [RHEA:10240]
  a 2,3-saturated acyl-CoA + NAD(+) = a (2E)-enoyl-CoA + NADH + H(+) [RHEA:18177]
Member: beta-ketoacyl-[acyl-carrier-protein] synthase III (EC 2.3.1.180). Genes: fabH (TW72_01040, A0A0F4Q6U0)
  malonyl-[ACP] + acetyl-CoA + H(+) = 3-oxobutanoyl-[ACP] + CO2 + CoA [RHEA:12080]
Member: 3-hydroxyacyl-[acyl-carrier-protein] dehydratase (EC 4.2.1.59); trans-2-decenoyl-[acyl-carrier-protein] isomerase (EC 5.3.3.14). Genes: fabA (TW72_09425, A0A0F4PVX1)
  a (3R)-hydroxyacyl-[ACP] = a (2E)-enoyl-[ACP] + H2O [RHEA:13097]
  (3R)-hydroxydecanoyl-[ACP] = (2E)-decenoyl-[ACP] + H2O [RHEA:41860]
  (2E)-decenoyl-[ACP] = (3Z)-decenoyl-[ACP] [RHEA:23568]
Member: 3-oxoacyl-[acyl-carrier-protein] reductase (EC 1.1.1.100). Genes: fabG (TW72_08145, A0A0F4PW30)
  a (3R)-hydroxyacyl-[ACP] + NADP(+) = a 3-oxoacyl-[ACP] + NADPH + H(+) [RHEA:17397]
Member: beta-ketoacyl-[acyl-carrier-protein] synthase I (EC 2.3.1.41). Genes: TW72_04945 (A0A0F4Q0K8)
  a fatty acyl-[ACP] + malonyl-[ACP] + H(+) = a 3-oxoacyl-[ACP] + holo-[ACP] + CO2 [RHEA:22836]
  (3Z)-decenoyl-[ACP] + malonyl-[ACP] + H(+) = 3-oxo-(5Z)-dodecenoyl-[ACP] + holo-[ACP] + CO2 [RHEA:54940]
Member: beta-ketoacyl-[acyl-carrier-protein] synthase I (EC 2.3.1.41); beta-ketoacyl-[acyl-carrier-protein] synthase II (EC 2.3.1.179). Genes: TW72_08155 (A0A0F4PXM9)
  a fatty acyl-[ACP] + malonyl-[ACP] + H(+) = a 3-oxoacyl-[ACP] + holo-[ACP] + CO2 [RHEA:22836]
  (9Z)-hexadecenoyl-[ACP] + malonyl-[ACP] + H(+) = 3-oxo-(11Z)-octadecenoyl-[ACP] + holo-[ACP] + CO2 [RHEA:55040]
Other members. Genes: TW72_13475 (A0A0F4PJ97), TW72_07595 (A0A0F4PKR6), TW72_07580 (A0A0F4PMY9), acpP (TW72_08150, A0A0F4PYM8), acpP (TW72_07655, A0A0F4PZM2)
